Ubiquinone biosynthesis in Psychrobacter fozii

Class: Cofactor biosynthesis. Proteins placed by automatic annotation (unreviewed entries).

Member: chorismate lyase (EC 4.1.3.40). Genes: ubiC (DFP82_101129, A0A2V4UWA6)
  chorismate = 4-hydroxybenzoate + pyruvate [RHEA:16505]
Member: 4-hydroxybenzoate polyprenyltransferase (EC 2.5.1.39). Genes: ubiA (DFP82_105172, A0A2V4V990)
  all-trans-octaprenyl diphosphate + 4-hydroxybenzoate = 4-hydroxy-3-(all-trans-octaprenyl)benzoate + diphosphate [RHEA:27782]
Member: 2-methoxy-6-polyprenyl-1,4-benzoquinol methylase (EC 2.1.1.201); demethylmenaquinone methyltransferase (EC 2.1.1.163). Genes: ubiE (DFP82_10379, A0A2V4USZ4)
  a 2-methoxy-6-(all-trans-polyprenyl)benzene-1,4-diol + S-adenosyl-L-methionine = a 5-methoxy-2-methyl-3-(all-trans-polyprenyl)benzene-1,4-diol + S-adenosyl-L-homocysteine + H(+) [RHEA:28286]
  a 2-demethylmenaquinol + S-adenosyl-L-methionine = a menaquinol + S-adenosyl-L-homocysteine + H(+) [RHEA:42640]
Member: 3-demethylubiquinol 3-O-methyltransferase (EC 2.1.1.64); 2-polyprenyl-6-hydroxyphenol methylase (EC 2.1.1.222). Genes: ubiG (DFP82_101360, A0A2V4V8G9)
  a 3-demethylubiquinol + S-adenosyl-L-methionine = a ubiquinol + S-adenosyl-L-homocysteine + H(+) [RHEA:44380]
  a 3-(all-trans-polyprenyl)benzene-1,2-diol + S-adenosyl-L-methionine = a 2-methoxy-6-(all-trans-polyprenyl)phenol + S-adenosyl-L-homocysteine + H(+) [RHEA:31411]
Member: 3-demethoxyubiquinol 3-hydroxylase (EC 1.14.99.60). Genes: coq7 (DFP82_102167, A0A2V4VMT0)
  a 5-methoxy-2-methyl-3-(all-trans-polyprenyl)benzene-1,4-diol + AH2 + O2 = a 3-demethylubiquinol + A + H2O [RHEA:50908]
Other members. Genes: DFP82_10251 (A0A2V4V214), DFP82_10250 (A0A2V4V2H3)
